AMP biosynthesis via de novo pathway in Formosa sediminum

Class: Purine metabolism. Proteins placed by automatic annotation (unreviewed entries).

Sub-pathway: AMP from IMP
Step 1 of 2: adenylosuccinate synthase (EC 6.3.4.4). Genes: purA (FNB79_08245, A0A516GR20)
  IMP + L-aspartate + GTP = N(6)-(1,2-dicarboxyethyl)-AMP + GDP + phosphate + 2 H(+) [RHEA:15753]
Step 2 of 2: adenylosuccinate lyase (EC 4.3.2.2). Genes: purB (FNB79_16015, A0A516GVJ3)
  (2S)-2-[5-amino-1-(5-phospho-beta-D-ribosyl)imidazole-4-carboxamido]succinate = 5-amino-1-(5-phospho-beta-D-ribosyl)imidazole-4-carboxamide + fumarate [RHEA:23920]
  N(6)-(1,2-dicarboxyethyl)-AMP = fumarate + AMP [RHEA:16853]
